DTTP biosynthesis in Eudromia elegans

Class: Pyrimidine metabolism. Proteins placed by automatic annotation (unreviewed entries).

Member: thymidylate synthase (EC 2.1.1.45). Genes: Tyms (EUDELE_R11914, A0A7K7UWG9)
  dUMP + (6R)-5,10-methylene-5,6,7,8-tetrahydrofolate = 7,8-dihydrofolate + dTMP [RHEA:12104]
